Lipopolysaccharide Biosynthesis / Recycling in Mycobacterium minnesotense DSM 45633
Subsystem of EMBL GEMs Mycobacterium minnesotense DSM 45633, a genome-scale metabolic model of Mycobacterium minnesotense DSM 45633. It holds 4 reactions.
The model file names no subsystems; reactions are grouped by the subsystem or pathway that their identifiers have in BiGG, VMH, KEGG or MetaCyc, so a group may be only a fragment of its pathway.

- Undecaprenyl phosphate + UDPgalactose => UMP + Undecaprenyl-diphosphate-galactose in the cytosol. Galactosyltransferase LPS O antigen biosynthesis, no gene assigned.
- DTDP-L-rhamnose + Undecaprenyl-diphosphate-galactose => DTDP + H+ + Undecaprenyl-diphosphate-galactose-rhamnose in the cytosol. Rhamnosyl transferase LPS O antigen biosynthesis, no gene assigned.
- GDP-D-mannose + Undecaprenyl-diphosphate-galactose-rhamnose => GDP + H+ + Undecaprenyl-diphosphate-galactose-rhamnose-mannose in the cytosol. Mannosyl transferase LPS O antigen biosynthesis, no gene assigned.
- Undecaprenyl-diphosphate-galactose-rhamnose-mannose + CDP-abequose => CDP + H+ + Undecaprenyl diphosphate galactose-rhamnose-mannose-abequose in the cytosol. Abequosyl transferase LPS O antigen biosynthesis, no gene assigned.